Organism: Leifsonia tongyongensis. Proteins placed by automatic annotation (unreviewed entries).

Other members. Genes: G3T36_09200 (A0A6L9XXA3)

Pathway: phytoene biosynthesis (carotenoid biosynthesis) in Leifsonia tongyongensis.
